Cell cycle organisation > cell cycle control > cyclin-dependent regulation > cyclin-dependent protein kinase complex > catalytic component CDKE
Oryza brachyantha, MapMan bin assignment (PLAZA 5.0)

Identifier: 13.1.1.2.5
Parent bin: Cell cycle organisation > cell cycle control > cyclin-dependent regulation > cyclin-dependent protein kinase complex

Genes assigned to this bin (1):
- LOC102703065 (cyclin-dependent kinase E-1)
